A KEGG organism pathway
Organism: Ipomoea nil (Japanese morning glory) (Eukaryotes > Plants > Eudicots > Morning-glory family)
Genes are placed on KEGG's reference pathway by orthology. The organism may not use every step.

Interactions and regulation (reference wiring, genes placed by orthology)
* 109170495 [PABPC] group (109170495 [PABPC], 109162019 [PABPC], 109180877 [PABPC], 109190342 [PABPC], 109181577 [PABPC], 109160086 [PABPC], 109188109 [PABPC], 109153133 [PABPC], 109149483 [PABPC], 109173494 [PABPC], 109149796 [PABPC], 109172346 [PABPC]) activates 109163133 [CNOT7_8] group (109163133 [CNOT7_8], 109193169 [CNOT7_8], 109191102 [CNOT7_8], 109171685 [CNOT7_8], 109148806 [CNOT7_8], 109162957 [CNOT7_8], 109164554 [CNOT7_8], 109182215 [CNOT7_8]).

Genes
* 109172140: exosome complex component CSL4 [K07573]
* 109159812: exosome complex component RRP4 homolog [K03679]
* 109150336: exosome complex component RRP4 homolog [K03679]
* 109191145: putative exosome complex component rrp40 [K03681]
* 109161889: exosome complex component RRP43 [K12586]
* 109153533: exosome complex component RRP43-like [K12586]
* 109170865: exosome complex component RRP41-like [K12587]
* 109185424: exosome complex component RRP42 [K12589]
* 109182542: exosome complex component RRP41 homolog [K11600]
* 109173014: exosome complex component RRP41 homolog [K11600]
* 109179733: exosome complex exonuclease RRP46 homolog [K12590]
* 109160203: exosome complex component RRP45A-like [K03678]
* 109152371: exosome complex component RRP45A-like [K03678]
* 109172608: exosome complex exonuclease RRP44 homolog A [K12585; EC 3.1.13.-]
* 109181823: protein RRP6-like 1 [K12591; EC 3.1.13.-]
* 109154796: protein RRP6-like 2 [K12591; EC 3.1.13.-]
* 109163462: nuclear nucleic acid-binding protein C1D [K12592]
* 109192955: uncharacterized LOC109192955 [K12593]
* 109149990: non-canonical poly(A) RNA polymerase PAPD5 [K03514; EC 2.7.7.19]
* 109167173: DExH-box ATP-dependent RNA helicase DExH9 [K12598; EC 5.6.2.6]
* 109146768: DExH-box ATP-dependent RNA helicase DExH10 [K12598; EC 5.6.2.6]
* 109173774: DExH-box ATP-dependent RNA helicase DExH11 [K12599; EC 5.6.2.6]
* 109167431: tetratricopeptide repeat protein SKI3 [K12600]
* 109148180: WD repeat-containing protein VIP3 [K12602]
* 109150652: carbon catabolite repressor protein 4 homolog 1-like [K12603; EC 3.1.13.4]
* 109153282: carbon catabolite repressor protein 4 homolog 4 [K12603; EC 3.1.13.4]
* 109161792: carbon catabolite repressor protein 4 homolog 1-like [K12603; EC 3.1.13.4]
* 109183311: CCR4-NOT transcription complex subunit 1-like [K12604]
* 109157649: CCR4-NOT transcription complex subunit 1 [K12604]
* 109172753: probable NOT transcription complex subunit VIP2 [K12605]
* 109174760: probable NOT transcription complex subunit VIP2 [K12605]
* 109158925: general negative regulator of transcription subunit 3-like [K12580]
* 109182238: general negative regulator of transcription subunit 3 [K12580]
* 109192361: uncharacterized LOC109192361 [K10643; EC 2.3.2.27]
* 109163295: uncharacterized LOC109163295 [K10643; EC 2.3.2.27]
* 109172907: uncharacterized LOC109172907 [K10643; EC 2.3.2.27]
* 109163133: probable CCR4-associated factor 1 homolog 6 [K12581]
* 109193169: probable CCR4-associated factor 1 homolog 9 [K12581]
* 109191102: probable CCR4-associated factor 1 homolog 7 [K12581]
* 109171685: probable CCR4-associated factor 1 homolog 11 [K12581]
* 109148806: probable CCR4-associated factor 1 homolog 7 [K12581]
* 109162957: probable CCR4-associated factor 1 homolog 10 [K12581]
* 109164554: probable CCR4-associated factor 1 homolog 6 [K12581]
* 109182215: probable CCR4-associated factor 1 homolog 9 [K12581]
* 109155812: cell differentiation protein RCD1 homolog [K12606]
* 109187872: cell differentiation protein RCD1 homolog [K12606]
* 109190707: cell differentiation protein RCD1 homolog [K12606]
* 109178184: cell differentiation protein RCD1 homolog [K12606]
* 109158724: cell differentiation protein RCD1 homolog [K12606]
* 109158874: cell differentiation protein RCD1 homolog [K12606]
* 109184036: CCR4-NOT transcription complex subunit 10-like [K12607]
* 109147442: CCR4-NOT transcription complex subunit 10-like [K12607]
* 109161422: ABC transporter I family member 21-like [K12608]
* 109190497: ABC transporter I family member 20 [K12608]
* 109181905: DExH-box ATP-dependent RNA helicase DExH3 [K14442; EC 5.6.2.6]
* 109172320: DExH-box ATP-dependent RNA helicase DExH3 [K14442; EC 5.6.2.6]
* 109161115: DExH-box ATP-dependent RNA helicase DExH5, mitochondrial [K14442; EC 5.6.2.6]
* 109187537: DExH-box ATP-dependent RNA helicase DExH6-like [K14442; EC 5.6.2.6]
* 109150296: DExH-box ATP-dependent RNA helicase DExH1 [K14442; EC 5.6.2.6]
* 109188444: poly(A)-specific ribonuclease PARN [K01148; EC 3.1.13.4]
* 109162440: poly(A)-specific ribonuclease PARN-like [K01148; EC 3.1.13.4]
* 109166689: uncharacterized CRM domain-containing protein At3g25440, chloroplastic [K01148; EC 3.1.13.4]
* 109170495: polyadenylate-binding protein 8-like [K13126]
* 109162019: polyadenylate-binding protein 8-like [K13126]
* 109180877: polyadenylate-binding protein 7 [K13126]
* 109190342: polyadenylate-binding protein 4-like [K13126]
* 109181577: 30S ribosomal protein 2, chloroplastic-like [K13126]
* 109160086: uncharacterized LOC109160086 [K13126]
* 109188109: polyadenylate-binding protein 4-like [K13126]
* 109153133: polyadenylate-binding protein 2-like [K13126]
* 109149483: polyadenylate-binding protein 2 [K13126]
* 109173494: polyadenylate-binding protein 6-like [K13126]
* 109149796: polyadenylate-binding protein 2-like [K13126]
* 109172346: polyadenylate-binding protein 1-B-like [K13126]
* 109160204: mRNA-decapping enzyme-like protein [K12611; EC 3.-.-.-]
* 109149959: mRNA-decapping enzyme-like protein [K12611; EC 3.-.-.-]
* 109189604: mRNA-decapping enzyme-like protein [K12611; EC 3.-.-.-]
* 109188070: mRNA-decapping enzyme subunit 2 [K12613; EC 3.6.1.62]
* 109156158: DEAD-box ATP-dependent RNA helicase 6-like [K12614; EC 5.6.2.7]
* 109152817: DEAD-box ATP-dependent RNA helicase 8-like [K12614; EC 5.6.2.7]
* 109171623: DEAD-box ATP-dependent RNA helicase 6-like [K12614; EC 5.6.2.7]
* 109166714: DEAD-box ATP-dependent RNA helicase 8-like [K12614; EC 5.6.2.7]
* 109190403: enhancer of mRNA-decapping protein 4-like [K12616]
* 109188173: enhancer of mRNA-decapping protein 4-like [K12616]
* 109187810: uncharacterized LOC109187810 [K12617]
* 109188151: uncharacterized LOC109188151 [K12617]
* 109149339: uncharacterized LOC109149339 [K12617]
* 109178275: uncharacterized LOC109178275 [K12617]
* 109170026: 5'-3' exoribonuclease 3 [K12619; EC 3.1.13.-]
* 109188150: sm-like protein LSM1B [K12620]
* 109192461: sm-like protein LSM1B [K12620]
* 109190424: sm-like protein LSM1B [K12620]
* 109182823: sm-like protein LSM2 [K12621]
* 109193453: sm-like protein LSM3B [K12622]
* 109155393: probable U6 snRNA-associated Sm-like protein LSm4 [K12623]
* 109181971: probable U6 snRNA-associated Sm-like protein LSm4 [K12623]
* 109175822: sm-like protein LSM5 [K12624]
* 109177323: sm-like protein LSM5 [K12624]
* 109178703: sm-like protein LSM36B [K12625]
* 109182214: sm-like protein LSM36B [K12625]
* 109175790: sm-like protein LSM7 [K12626]
* 109155731: sm-like protein LSM7 [K12626]
* 109177722: sm-like protein LSM8 [K12627]
* 109149365: enolase 1, chloroplastic [K01689; EC 4.2.1.11]
* 109181620: enolase [K01689; EC 4.2.1.11]
* 109155125: enolase-like [K01689; EC 4.2.1.11]
* 109156421: cytosolic enolase 3 [K01689; EC 4.2.1.11]
* 109158132: polyribonucleotide nucleotidyltransferase 2, mitochondrial [K00962; EC 2.7.7.8]
* 109158992: probable polyribonucleotide nucleotidyltransferase 1, chloroplastic [K00962; EC 2.7.7.8]
* 109162707: ATP-dependent DNA helicase RecQ-like [K03654; EC 5.6.2.4]
* 109179873: ATP-dependent 6-phosphofructokinase 6-like [K00850; EC 2.7.1.11]
* 109179874: ATP-dependent 6-phosphofructokinase 3-like [K00850; EC 2.7.1.11]
* 109171060: ATP-dependent 6-phosphofructokinase 6-like [K00850; EC 2.7.1.11]
* 109190645: ATP-dependent 6-phosphofructokinase 6-like [K00850; EC 2.7.1.11]
* 109177825: ATP-dependent 6-phosphofructokinase 5, chloroplastic [K00850; EC 2.7.1.11]
* 109151300: ATP-dependent 6-phosphofructokinase 4, chloroplastic-like [K00850; EC 2.7.1.11]
* 109178865: ATP-dependent 6-phosphofructokinase 2 [K00850; EC 2.7.1.11]
* 109151336: ATP-dependent 6-phosphofructokinase 5, chloroplastic-like [K00850; EC 2.7.1.11]
* 109186465: ATP-dependent 6-phosphofructokinase 6-like [K00850; EC 2.7.1.11]
* 109165234: heat shock 70 kDa protein, mitochondrial [K04043]
* 109168485: heat shock 70 kDa protein, mitochondrial-like [K04043]
* 109176191: chaperonin CPN60-2, mitochondrial [K04077; EC 5.6.1.7]
* 109146805: chaperonin 60 subunit beta 4, chloroplastic [K04077; EC 5.6.1.7]
* 109152391: ruBisCO large subunit-binding protein subunit beta, chloroplastic [K04077; EC 5.6.1.7]
* 109162095: chaperonin CPN60, mitochondrial-like [K04077; EC 5.6.1.7]
* 109192536: chaperonin CPN60-like 2, mitochondrial [K04077; EC 5.6.1.7]
* 109192573: ruBisCO large subunit-binding protein subunit beta, chloroplastic-like [K04077; EC 5.6.1.7]

Name of this pathway: RNA degradation - Ipomoea nil (Japanese morning glory)
KEGG pathway ini03018
Class: Genetic Information Processing > Folding, sorting and degradation
